Organism: Cardamine hirsuta
Source: MapMan bin assignment (PLAZA 5.0)

Helicase component MTR4/HEN2 (3):
CARHR155590, CARHR084080, CARHR053350

Component RBM7 (1):
CARHR261150

Component ZCCHC8 (2):
CARHR059670, CARHR214050

MapMan bin: RNA processing > RNA surveillance > exosome complex > associated co-factor activities > Nuclear Exosome Targeting (NEXT) activation complex
Identifier: 16.4.1.2.3
Parent bin: RNA processing > RNA surveillance > exosome complex > associated co-factor activities
Child terms with annotated genes: RNA processing > RNA surveillance > exosome complex > associated co-factor activities > Nuclear Exosome Targeting (NEXT) activation complex > RNA helicase component MTR4/HEN2 (3); RNA processing > RNA surveillance > exosome complex > associated co-factor activities > Nuclear Exosome Targeting (NEXT) activation complex > component RBM7 (1); RNA processing > RNA surveillance > exosome complex > associated co-factor activities > Nuclear Exosome Targeting (NEXT) activation complex > component ZCCHC8 (2)
